EMBL GEMs Pseudonocardia oroxyli CGMCC 4 3143: Methylglyoxal Metabolism
Organism: Pseudonocardia oroxyli CGMCC 4 3143
4 reactions and 8 genes.
The model file names no subsystems; reactions are grouped by the subsystem or pathway that their identifiers have in BiGG, VMH, KEGG or MetaCyc, so a group may be only a fragment of its pathway.

- Dihydroxyacetone phosphate → Methylglyoxal + Phosphate in the cytosol. Methylglyoxal synthase (EC 4.2.3.3), encoded by WP_093077549.1 (can also be spontaneous).
- H+ + Methylglyoxal + Nicotinamide adenine dinucleotide phosphate - reduced → Acetol + Nicotinamide adenine dinucleotide phosphate in the cytosol. Aldose reductase (methylglyoxal) (EC 1.1.1.-), encoded by WP_093076582.1 or WP_093081412.1 or WP_093082797.1.
- Reduced glutathione + Methylglyoxal → (R)-S-Lactoylglutathione in the cytosol. Lactoylglutathione lyase (EC 4.4.1.5), encoded by WP_093086731.1.
- H2O + (R)-S-Lactoylglutathione → Reduced glutathione + H+ + D-Lactate in the cytosol. Hydroxyacylglutathione hydrolase (EC 3.1.2.6), encoded by WP_093078136.1 or WP_093078207.1 or WP_093078339.1.